# Acylcarnitine 7-Hydroxydodecanoylcarnitine (SMP0124091, PW125547)

Organism: Homo sapiens
Category: Metabolite Pathway / Metabolic

## Description
7-Hydroxydodecanoylcarnitine is an acylcarnitine. The general role of acylcarnitines is to transport acyl-groups, organic acids and fatty acids, from the cytoplasm into the mitochondria so that they can be broken down to produce energy. As part of this process, 7-hydroxydodecanoic acid is first transported into the cell via the long-chain fatty acid transport protein 1 (FATP1). Once inside the cell it undergoes a reaction to form an acyl-CoA derivative called 7-hydroxydodecanoyl-CoA. This reaction is facilitated by the long-chain fatty-acid CoA ligase 1 protein, which adds a CoA moiety to appropriate acyl groups. Many acyl-CoA groups will then further react with other zwitterionic compounds such as carnitine (to form acylcarnitines) and amino acids (to form acyl amides). The carnitine needed to form acylcarnitines inside the cell is transported into the cell by the organic cation/carnitine transporter 2. In forming an acylcarnitine derivative, 7-hydroxydodecanoyl-CoA reacts with L-carnitine to form 7-hydroxydodecanoylcarnitine. This reaction is catalyzed by carnitine O-palmitoyltransferase. This enzyme resides in the mitochondrial outer membrane. While this reaction takes place, the 7-hydroxydodecanoylcarnitine is moved into the mitochondrial intermembrane space. Following the reaction, the newly synthesized acylcarnitine is transported into the mitochondrial matrix by a mitochondrial carnitine/acylcarnitine carrier protein found in the mitochondrial inner membrane. Once in the matrix, 7-hydroxydodecanoylcarnitine can react with the carnitine O-palmitoyltransferase 2 enzyme found in the mitochondrial inner membrane to once again form 7-hydroxydodecanoyl-CoA and L-carnitine. 7-Hydroxydodecanoyl-CoA then enters into the mitochondrial beta-oxidation pathway to form aceytl-CoA. Acetyl-CoA can go on to enter the TCA cycle, or it can react with L-carnitine to form L-acetylcarnitine in a reaction catalyzed by Carnitine O-acetyltransferase. This reaction can occur in both directions, and L-acetylcarnitine and CoA can react to form acetyl-CoA and L-carnitine in certain circumstances. Finally, acetyl-CoA in the cytosol can be catalyzed by acetyl-CoA carboxylase 1 to form malonyl-CoA, which inhibits the action of carnitine O-palmitoyltransferase 1, thereby preventing 7-hydroxydodecanoylcarnitine from forming and thereby preventing it from being transported into the mitochondria.

## Reactions among these elements
1. Malonyl-CoA => Acetyl-CoA + Carbon dioxide; enzyme: Malonyl-CoA decarboxylase, mitochondrial (MLYCD)
2. Acetyl-CoA + L-Carnitine <=> L-Acetylcarnitine + Coenzyme A; enzyme: Carnitine O-acetyltransferase (CRAT)
3. L-Acetylcarnitine + L-Carnitine => Acetyl-CoA + Coenzyme A; enzyme: Carnitine O-acetyltransferase (CRAT)
4. Acetyl-CoA => Malonyl-CoA; enzyme: Acetyl-CoA carboxylase 1 (ACACA)

## Proteins
Carnitine O-palmitoyltransferase 1, liver isoform (CPT1A, P50416); Long-chain fatty acid transport protein 1 (SLC27A1, Q6PCB7); Mitochondrial carnitine/acylcarnitine carrier protein (SLC25A20, O43772); Long-chain-fatty-acid--CoA ligase 1 (ACSL1, P33121); Acetyl-CoA carboxylase 1 (ACACA, Q13085); Malonyl-CoA decarboxylase, mitochondrial (MLYCD, O95822); Carnitine O-palmitoyltransferase 2, mitochondrial (CPT2, P23786); Carnitine O-acetyltransferase (CRAT, P43155); Transporter

## Genes in the diagram
SLC22A5

## Compounds and other labels in the diagram
Acetyl-CoA; Adenosine monophosphate; Adenosine triphosphate; Biotin; Carbon dioxide; Coenzyme A; Fatty Acids; L-Acetylcarnitine; L-Carnitine; Magnesium; Malonyl-CoA; Manganese; Pyrophosphate

## References
PMID 1607358, PMID 8584017, PMID 14702039, PMID 12189492, PMID 7892212